iMM1865 (Mouse-GEM): Transport, mitochondrial (part 3 of 3)
Organism: Mus musculus
452 reactions and 54 genes.

307. Transport of Phenylpyruvate via Proton Symport, Mitochondrial (PHPYRtm)
   H+ [mitochondrion] + Keto-Phenylpyruvate [mitochondrion] <=> H+ [cytoplasm] + Keto-Phenylpyruvate [cytoplasm]
   Genes: Mpc1 and Mpc2

308. 2-Methylbutyrylglycine Transport, Mitochondrial (CE4970tm)
   2-Methylbutyrylglycine [mitochondrion] => 2-Methylbutyrylglycine [cytoplasm]

309. 3-Methyl-Crotonyl-Glycine Transport, Mitochondrial (CE2026tm)
   3-Methylcrotonoylglycine [mitochondrion] => 3-Methylcrotonoylglycine [cytoplasm]

310. Isovalerylglycine Transport, Mitochondrial (CE4968tm)
   Isovalerylglycine [mitochondrion] => Isovalerylglycine [cytoplasm]

311. Transport of N-Acetyl-Tyrosine into Cytosol (ACTYRtc)
   N-Acetyl-Tyrosine [mitochondrion] => N-Acetyl-Tyrosine [cytoplasm]

312. Transport of 3-Methoxy-Tyrosine into Mitochondrial (CE2176tm)
   3-O-Methyldopa [cytoplasm] => 3-O-Methyldopa [mitochondrion]

313. Transport of Acetyl-Vanilalanine (NACVANALAtm)
   N-Acetylvanilalanine [mitochondrion] => N-Acetylvanilalanine [cytoplasm]

314. Transport of 2-Methyl-3-Hydroxy-Butyrate, Mitochondrial (2M3HBUtm)
   2-Methyl-3-Hydroxy-Butyrate [mitochondrion] => 2-Methyl-3-Hydroxy-Butyrate [cytoplasm]

315. Transport of 2-Methyl-3-Oxo-Valerate, Mitochondrial (2M3OVACtm)
   2-Methyl-3-Oxo-Valerate [mitochondrion] => 2-Methyl-3-Oxo-Valerate [cytoplasm]

316. Transport of 3-Methyl-Glutaconate, Mitochondrial (3MGLUTACtm)
   3-Methyl-Glutaconate [mitochondrion] => 3-Methyl-Glutaconate [cytoplasm]

317. Transport of Propionyl-Glycine, Mitochondrial (PPIOGLYtm)
   Propionyl-Glycine [mitochondrion] => Propionyl-Glycine [cytoplasm]

318. Transport of Tiglylglycine, Mitochondrial (TIGGLYtm)
   Tiglyl Glycine [mitochondrion] => Tiglyl Glycine [cytoplasm]

319. Transport of 3-Hydroxy-Glutarate, Mitochondrial (3OHGLUTACtm)
   3-Hydroxy-Glutarate [mitochondrion] => 3-Hydroxy-Glutarate [cytoplasm]

320. Transport of Glutaconate, Mitochondrial (GLUTCONtm)
   Glutaconate [mitochondrion] => Glutaconate [cytoplasm]

321. Transport of 3-Hydroxy-Isovalerate, Mitochondrial (3HIVActm)
   3-Hydroxyisovaleric Acid [mitochondrion] => 3-Hydroxyisovaleric Acid [cytoplasm]

322. Transport of 4-Hydroxy-Butyrate, Mitochondrial (4OHBUTtmc)
   4-Hydroxy-Butyrate [mitochondrion] => 4-Hydroxy-Butyrate [cytoplasm]

323. Transport of 7Z, 10Z-Hexadecadienoic Acid into Cytosol (THEXDDtm)
   H+ [cytoplasm] + 7Z,10Z-Hexadecadienoic Acid [mitochondrion] => H+ [mitochondrion] + 7Z,10Z-Hexadecadienoic Acid [cytoplasm]
   Genes: Ucp1

324. Transport of 7, 10, 13-Hexadecatrienoic Acid into Cytosol (HEXDTRtm)
   H+ [cytoplasm] + (Z,Z,Z)-7,10,13-Hexadecatrienoic Acid [mitochondrion] => H+ [mitochondrion] + (Z,Z,Z)-7,10,13-Hexadecatrienoic Acid [cytoplasm]
   Genes: Ucp1

325. Transport of Trans-Delta-2-Heptadecanoic Acid, Mitochondrial (HPDECEtm)
   H+ [cytoplasm] + Trans-Delta-2-Heptadecanoic Acid [mitochondrion] => H+ [mitochondrion] + Trans-Delta-2-Heptadecanoic Acid [cytoplasm]
   Genes: Ucp1

326. Transport of 5, 8, 11, 14, 17-Eicosapentenoic Acid, Mitochondrial (5EIPENCtm)
   H+ [cytoplasm] + 5,8,11,14,17-Eicosapentenoic Acid [mitochondrion] => H+ [mitochondrion] + 5,8,11,14,17-Eicosapentenoic Acid [cytoplasm]
   Genes: Ucp1

327. Transport of Isobutyrylglycine into Cytosol (ISOBUTtm)
   Isobutyrylglycine [mitochondrion] => Isobutyrylglycine [cytoplasm]

328. Transport of N-Acetyl-L-Cysteine into Cytosol (NACCYStm)
   N-Acetyl-L-Cysteine [mitochondrion] <=> N-Acetyl-L-Cysteine [cytoplasm]

329. Agmatine transport from cytosol to the mitochondria (AGMt_m)
   Agmatine [cytoplasm] <=> Agmatine [mitochondrion]

330. Transport of Trans-4-Coumarate, Mitochondrial (T4HCINNMtm)
   Trans-4-Coumarate [mitochondrion] <=> Trans-4-Coumarate [cytoplasm]

331. 4 Hydroxybenzoate mitochondrial transport (4HBZtm)
   4-Hydroxybenzoate [cytoplasm] <=> 4-Hydroxybenzoate [mitochondrion]

332. Transport of Succinic Semialdehyde, Mitochondrial (SUCSALtm)
   Succinic Semialdehyde [mitochondrion] <=> Succinic Semialdehyde [cytoplasm]

333. Fatty Acid Intracellular Transport, Mitochondrial (TETTET6COAtm)
   (9Z,12Z,15Z,18Z)-Tetracosatetraenoyl Coenzyme A [cytoplasm] <=> (9Z,12Z,15Z,18Z)-Tetracosatetraenoyl Coenzyme A [mitochondrion]

334. Fatty Acid Intracellular Transport, Mitochondrial (TETPENT6COAtm)
   Tetracosa-6,9,12,15,18-All-Cis-Pentaenoyl Coenzyme A [cytoplasm] <=> Tetracosa-6,9,12,15,18-All-Cis-Pentaenoyl Coenzyme A [mitochondrion]

335. Fatty Acid Intracellular Transport, Mitochondrial (TETPENT3COAtm)
   (9Z,12Z,15Z,18Z,21Z)-Tetracosapentaenoyl Coenzyme A [cytoplasm] <=> (9Z,12Z,15Z,18Z,21Z)-Tetracosapentaenoyl Coenzyme A [mitochondrion]

336. Transport of Gd3, Mitochondrial (GD3tm)
   Gd3 [cytoplasm] => Gd3 [mitochondrion]

337. Butanoyl-CoA transport (mitochondria) (FA40COAtm)
   Butanoyl Coenzyme A [cytoplasm] => Butanoyl Coenzyme A [mitochondrion]

338. HMR 0166 (HMR_0166)
   Pentanoyl Coenzyme A [cytoplasm] <=> Pentanoyl Coenzyme A [mitochondrion]

339. HMR 0172 (HMR_0172)
   Heptanoyl Coenzyme A [cytoplasm] <=> Heptanoyl Coenzyme A [mitochondrion]

340. HMR 0178 (HMR_0178)
   Nonanoyl Coenzyme A [cytoplasm] <=> Nonanoyl Coenzyme A [mitochondrion]

341. HMR 0182 (HMR_0182)
   Decanoyl Coenzyme A (N-C10:0 Coenzyme A) [cytoplasm] <=> Decanoyl Coenzyme A (N-C10:0 Coenzyme A) [mitochondrion]

342. HMR 0185 (HMR_0185)
   Undecanoyl Coenzyme A [cytoplasm] <=> Undecanoyl Coenzyme A [mitochondrion]

343. HMR 0587 (HMR_0587)
   Cardiolipin [cytoplasm] <=> Cardiolipin [mitochondrion]

344. HMR 0962 (HMR_0962)
   5(S)-Hydroperoxyeicosatetraenoic Acid [cytoplasm] <=> 5(S)-Hydroperoxyeicosatetraenoic Acid [mitochondrion]

345. HMR 1243 (HMR_1243)
   20-COOH-10,11-Dihydro-Leukotriene B4 [cytoplasm] <=> 20-COOH-10,11-Dihydro-Leukotriene B4 [mitochondrion]

346. HMR 1284 (HMR_1284)
   10,11-Dihydro-12-Epi-Leukotriene B4 [cytoplasm] <=> 10,11-Dihydro-12-Epi-Leukotriene B4 [mitochondrion]

347. Cholate Coenzyme A Ligase (HMR_1620)
   3Alpha,7Alpha,12Alpha-Trihydroxy-5Beta-Cholestanoate [cytoplasm] <=> 3Alpha,7Alpha,12Alpha-Trihydroxy-5Beta-Cholestanoate [mitochondrion]
   Genes: Slc27a5 or Slc27a2

348. 7Alpha-Hydroxycholest-4-En-3-One 12Alpha-Hydroxylase (HMR_1630)
   (25R)-3Alpha,7Alpha,12Alpha-Trihydroxy-5Beta-Cholestan-26-Oyl Coenzyme A [cytoplasm] <=> (25R)-3Alpha,7Alpha,12Alpha-Trihydroxy-5Beta-Cholestan-26-Oyl Coenzyme A [mitochondrion]
   Genes: Cyp8b1

349. Cholate Coenzyme A Ligase (HMR_1666)
   Cholate [mitochondrion] => Cholate [cytoplasm]
   Genes: Slc27a5 or Slc27a2

350. HMR 1744 (HMR_1744)
   5Beta-Cholestan-3Alpha,7Alpha,12Alpha,24(S)-Tetrol [cytoplasm] => 5Beta-Cholestan-3Alpha,7Alpha,12Alpha,24(S)-Tetrol [mitochondrion]

351. HMR 1745 (HMR_1745)
   5Beta-Cholestane-3Alpha,7Alpha,24-Triol [cytoplasm] => 5Beta-Cholestane-3Alpha,7Alpha,24-Triol [mitochondrion]

352. HMR 1752 (HMR_1752)
   TetraHCA [mitochondrion] => TetraHCA [cytoplasm]

353. HMR 1753 (HMR_1753)
   3,7,24THCA [mitochondrion] => 3,7,24THCA [cytoplasm]

354. HMR 1764 (HMR_1764)
   27-Hydroxycholesterol [cytoplasm] <=> 27-Hydroxycholesterol [mitochondrion]

355. HMR 2127 (HMR_2127)
   Calcitriol [cytoplasm] <=> Calcitriol [mitochondrion]

356. HMR 4266 (HMR_4266)
   Nicotinamide Ribotide [cytoplasm] <=> Nicotinamide Ribotide [mitochondrion]

357. HMR 4756 (HMR_4756)
   Protoporphyrin [cytoplasm] <=> Protoporphyrin [mitochondrion]
   Genes: Abcb6

358. Vacuolar amino acid transporter (gln-L), mitochondrial (GLNtm_1)
   H+ [cytoplasm] + L-Glutamine [cytoplasm] => H+ [mitochondrion] + L-Glutamine [mitochondrion]

359. Iron  II  uptake  mitochondrial (FE2utm)
   Iron (Fe2+) [cytoplasm] => Iron (Fe2+) [mitochondrion]
   Genes: Slc25a37 or Slc25a28

360. HMR 6408 (HMR_6408)
   H+ [cytoplasm] + Dihydrolipoamide [cytoplasm] <=> H+ [mitochondrion] + Dihydrolipoamide [mitochondrion]

361. HMR 7757 (HMR_7757)
   H+ [cytoplasm] + Succinyl Coenzyme A [cytoplasm] <=> H+ [mitochondrion] + Succinyl Coenzyme A [mitochondrion]
   Genes: Dbi

362. HMR 7758 (HMR_7758)
   H+ [cytoplasm] + Choloyl Coenzyme A [cytoplasm] <=> H+ [mitochondrion] + Choloyl Coenzyme A [mitochondrion]
   Genes: Dbi

363. Deoxycytidine facilated transport in mitochondria (DCYTtm)
   Deoxycytidine [cytoplasm] <=> Deoxycytidine [mitochondrion]
   Genes: Slc29a1 or Slc29a2

364. HMR 8505 (HMR_8505)
   (S)-Lactaldehyde [cytoplasm] <=> (S)-Lactaldehyde [mitochondrion]

365. HMR 8510 (HMR_8510)
   (R)-S-Lactoylglutathionate [cytoplasm] <=> (R)-S-Lactoylglutathionate [mitochondrion]

366. Indole 3 acetaldehyde mitochondrial transport via diffusion (ID3ACALDtm)
   Indol-3-Ylacetaldehyde [cytoplasm] <=> Indol-3-Ylacetaldehyde [mitochondrion]

367. HMR 8776 (HMR_8776)
   3-Hydroxypyruvate [cytoplasm] <=> 3-Hydroxypyruvate [mitochondrion]

368. HMR 9019 (HMR_9019)
   Cytidine-5'-DIphosphate [cytoplasm] => Cytidine-5'-DIphosphate [mitochondrion]

369. HMR 9174 (HMR_9174)
   Itaconic Acid [cytoplasm] <=> Itaconic Acid [mitochondrion]

370. Indole 3 acetate mitochondrial transport via diffusion (IND3ACtm)
   Indole-3-Acetate [cytoplasm] <=> Indole-3-Acetate [mitochondrion]

371. 1A25HVITD2tm
   1-Alpha,25-Dihydroxyvitamin D2 [mitochondrion] <=> 1-Alpha,25-Dihydroxyvitamin D2 [cytoplasm]

372. DCMPtm
   Deoxycytidylic Acid [mitochondrion] <=> Deoxycytidylic Acid [cytoplasm]

373. Htmi
   H+ [inner mitochondrial compartment] => H+ [mitochondrion]
   Genes: Slc25a14 or Ucp3 or Ucp2 or Ucp1 or Slc25a27

374. Cysteinesulfinate-aspartate mitochondrial shuttle (3SALAASPm)
   3-Sulfino-L-Alanine [mitochondrion] + L-Aspartate [cytoplasm] <=> 3-Sulfino-L-Alanine [cytoplasm] + L-Aspartate [mitochondrion]
   Genes: Slc25a13 or Slc25a12

375. Aspartate-glutamate mitochondrial shuttle (ASPGLUm)
   H+ [cytoplasm] + L-Glutamate [cytoplasm] + L-Aspartate [mitochondrion] => H+ [mitochondrion] + L-Glutamate [mitochondrion] + L-Aspartate [cytoplasm]
   Genes: Slc25a12 or Slc25a13

376. Amino acid transporter (glu-L), mitochondrial (GLUt2m)
   H+ [cytoplasm] + L-Glutamate [cytoplasm] <=> H+ [mitochondrion] + L-Glutamate [mitochondrion]
   Genes: Slc25a18 or Slc25a12 or Slc25a22 or Slc25a13

377. Facilitated diffusion (r0911)
   L-Glutamate [mitochondrion] + L-Proline [cytoplasm] => L-Glutamate [cytoplasm] + L-Proline [mitochondrion]

378. HMR 3864 (HMR_3864)
   H+ [cytoplasm] + L-Glutamate [cytoplasm] + 3-Sulfino-L-Alanine [mitochondrion] => H+ [mitochondrion] + L-Glutamate [mitochondrion] + 3-Sulfino-L-Alanine [cytoplasm]
   Genes: Slc25a13 or Slc25a12

379. Arginine mitochondrial transport via ornithine carrier (ARGtm)
   H+ [mitochondrion] + L-Arginine [cytoplasm] <=> H+ [cytoplasm] + L-Arginine [mitochondrion]
   Genes: Slc25a2 or Slc25a15

380. Mitochondrial Carrier (MC) TCDB:2.A.29.19.1 (r2399)
   H+ [cytoplasm] + L-Lysine [cytoplasm] + L-Arginine [mitochondrion] => H+ [mitochondrion] + L-Lysine [mitochondrion] + L-Arginine [cytoplasm]
   Genes: Slc25a2

381. Mitochondrial Carrier (MC) TCDB:2.A.29.19.1 (r2395)
   H+ [cytoplasm] + L-Lysine [mitochondrion] + L-Arginine [cytoplasm] => H+ [mitochondrion] + L-Lysine [cytoplasm] + L-Arginine [mitochondrion]
   Genes: Slc25a2

382. Mitochondrial Carrier (MC) TCDB:2.A.29.19.1 (r2400)
   H+ [cytoplasm] + Ornithine [cytoplasm] + L-Arginine [mitochondrion] => H+ [mitochondrion] + L-Arginine [cytoplasm] + Ornithine [mitochondrion]
   Genes: Slc25a2

383. Mitochondrial Carrier (MC) TCDB:2.A.29.19.1 (r2404)
   H+ [cytoplasm] + L-Arginine [cytoplasm] + Ornithine [mitochondrion] => H+ [mitochondrion] + Ornithine [cytoplasm] + L-Arginine [mitochondrion]
   Genes: Slc25a2

384. Mitochondrial Carrier (MC) TCDB:2.A.29.19.1 (r2401)
   H+ [cytoplasm] + L-Arginine [mitochondrion] + L-Histidine [cytoplasm] => H+ [mitochondrion] + L-Arginine [cytoplasm] + L-Histidine [mitochondrion]
   Genes: Slc25a2

385. Mitochondrial Carrier (MC) TCDB:2.A.29.19.1 (r2407)
   H+ [cytoplasm] + L-Arginine [cytoplasm] + L-Histidine [mitochondrion] => H+ [mitochondrion] + L-Arginine [mitochondrion] + L-Histidine [cytoplasm]
   Genes: Slc25a2

386. Mitochondrial Carrier (MC) TCDB:2.A.29.19.1 (r2402)
   H+ [cytoplasm] + L-Arginine [mitochondrion] + L-Citrulline [cytoplasm] => H+ [mitochondrion] + L-Arginine [cytoplasm] + L-Citrulline [mitochondrion]
   Genes: Slc25a2

387. Mitochondrial Carrier (MC) TCDB:2.A.29.19.1 (r2411)
   H+ [cytoplasm] + L-Arginine [cytoplasm] + L-Citrulline [mitochondrion] => H+ [mitochondrion] + L-Arginine [mitochondrion] + L-Citrulline [cytoplasm]
   Genes: Slc25a2

388. Citrulline transport via diffusion, mitochondria (CITRtm)
   L-Citrulline [mitochondrion] <=> L-Citrulline [cytoplasm]
   Genes: Slc25a2 or Slc25a15

389. Ornithine mitochondrial transport exchange with citruline (ORNt4m)
   H+ [cytoplasm] + Ornithine [mitochondrion] + L-Citrulline [cytoplasm] <=> H+ [mitochondrion] + Ornithine [cytoplasm] + L-Citrulline [mitochondrion]
   Genes: Slc25a15 or Slc25a2

390. Mitochondrial Carrier (MC) TCDB:2.A.29.19.1 (r2410)
   H+ [cytoplasm] + L-Lysine [cytoplasm] + L-Citrulline [mitochondrion] => H+ [mitochondrion] + L-Lysine [mitochondrion] + L-Citrulline [cytoplasm]
   Genes: Slc25a2

391. Mitochondrial Carrier (MC) TCDB:2.A.29.19.1 (r2398)
   H+ [cytoplasm] + L-Lysine [mitochondrion] + L-Citrulline [cytoplasm] => H+ [mitochondrion] + L-Lysine [cytoplasm] + L-Citrulline [mitochondrion]
   Genes: Slc25a2

392. Mitochondrial Carrier (Mc) Tcdb:2.A.29.19.1 (r2412)
   H+ [cytoplasm] + Ornithine [cytoplasm] + L-Citrulline [mitochondrion] => H+ [mitochondrion] + Ornithine [mitochondrion] + L-Citrulline [cytoplasm]
   Genes: Slc25a2

393. Mitochondrial Carrier (MC) TCDB:2.A.29.19.1 (r2409)
   H+ [cytoplasm] + L-Citrulline [cytoplasm] + L-Histidine [mitochondrion] => H+ [mitochondrion] + L-Citrulline [mitochondrion] + L-Histidine [cytoplasm]
   Genes: Slc25a2

394. Mitochondrial Carrier (MC) TCDB:2.A.29.19.1 (r2413)
   H+ [cytoplasm] + L-Citrulline [mitochondrion] + L-Histidine [cytoplasm] => H+ [mitochondrion] + L-Citrulline [cytoplasm] + L-Histidine [mitochondrion]
   Genes: Slc25a2

395. Mitochondrial Carrier (MC) TCDB:2.A.29.19.1 (r2406)
   H+ [cytoplasm] + L-Lysine [cytoplasm] + L-Histidine [mitochondrion] => H+ [mitochondrion] + L-Lysine [mitochondrion] + L-Histidine [cytoplasm]
   Genes: Slc25a2

396. Histidine mitochondrial transport via proton symport (HISt2m)
   H+ [cytoplasm] + L-Histidine [cytoplasm] => H+ [mitochondrion] + L-Histidine [mitochondrion]
   Genes: Slc25a2

397. Mitochondrial Carrier (MC) TCDB:2.A.29.19.1 (r2408)
   H+ [cytoplasm] + Ornithine [cytoplasm] + L-Histidine [mitochondrion] => H+ [mitochondrion] + Ornithine [mitochondrion] + L-Histidine [cytoplasm]
   Genes: Slc25a2

398. Mitochondrial Carrier (MC) TCDB:2.A.29.19.1 (r2397)
   H+ [cytoplasm] + L-Lysine [mitochondrion] + L-Histidine [cytoplasm] => H+ [mitochondrion] + L-Lysine [cytoplasm] + L-Histidine [mitochondrion]
   Genes: Slc25a2

399. Mitochondrial Carrier (MC) TCDB:2.A.29.19.1 (r2416)
   H+ [cytoplasm] + L-Histidine [mitochondrion] => H+ [mitochondrion] + L-Histidine [cytoplasm]
   Genes: Slc25a2

400. Mitochondrial Carrier (MC) TCDB:2.A.29.19.1 (r2405)
   H+ [cytoplasm] + Ornithine [mitochondrion] + L-Histidine [cytoplasm] => H+ [mitochondrion] + Ornithine [cytoplasm] + L-Histidine [mitochondrion]
   Genes: Slc25a2

401. Ornithine mitochondrial transport via proton antiport (ORNt3m)
   H+ [cytoplasm] + Ornithine [mitochondrion] <=> H+ [mitochondrion] + Ornithine [cytoplasm]
   Genes: Slc25a2 or Slc25a15

402. Mitochondrial Carrier (MC) TCDB:2.A.29.19.1 (r2396)
   H+ [cytoplasm] + Ornithine [cytoplasm] + L-Lysine [mitochondrion] => H+ [mitochondrion] + L-Lysine [cytoplasm] + Ornithine [mitochondrion]
   Genes: Slc25a2

403. Lysine mitochondrial transport via ornithine carrier (LYStm)
   H+ [mitochondrion] + L-Lysine [cytoplasm] <=> H+ [cytoplasm] + L-Lysine [mitochondrion]
   Genes: Slc25a2 or Slc25a15

404. Mitochondrial Carrier (MC) TCDB:2.A.29.19.1 (r2403)
   H+ [cytoplasm] + L-Lysine [cytoplasm] + Ornithine [mitochondrion] => H+ [mitochondrion] + Ornithine [cytoplasm] + L-Lysine [mitochondrion]
   Genes: Slc25a2

405. DADP transport via dCDP antiport (DNDPt10m)
   Deoxyadenosine Diphosphate [cytoplasm] + Deoxycytidine-5'-Diphosphate [mitochondrion] => Deoxycytidine-5'-Diphosphate [cytoplasm] + Deoxyadenosine Diphosphate [mitochondrion]
   Genes: Slc25a19

406. DUDP transport via dADP antiport (DNDPt16m)
   Deoxyadenosine Diphosphate [mitochondrion] + Deoxyuridine-5'-Diphosphate [cytoplasm] => Deoxyadenosine Diphosphate [cytoplasm] + Deoxyuridine-5'-Diphosphate [mitochondrion]
   Genes: Slc25a19

407. DADP transport via dGDP antiport (DNDPt11m)
   Deoxyadenosine Diphosphate [cytoplasm] + Deoxyguanosine-5'-Diphosphate [mitochondrion] => Deoxyguanosine-5'-Diphosphate [cytoplasm] + Deoxyadenosine Diphosphate [mitochondrion]
   Genes: Slc25a19

408. DTDP transport via dADP antiport (DNDPt24m)
   Deoxyadenosine Diphosphate [mitochondrion] + Deoxythymidine-5'-Diphosphate [cytoplasm] => Deoxyadenosine Diphosphate [cytoplasm] + Deoxythymidine-5'-Diphosphate [mitochondrion]
   Genes: Slc25a19

409. DADP transport via ADP antiport (DNDPt12m)
   ADP [mitochondrion] + Deoxyadenosine Diphosphate [cytoplasm] => ADP [cytoplasm] + Deoxyadenosine Diphosphate [mitochondrion]
   Genes: Slc25a19

410. DUTP transport via dADP antiport (DNDPt40m)
   Deoxyadenosine Diphosphate [mitochondrion] + Deoxyuridine-5'-Triphosphate [cytoplasm] => Deoxyadenosine Diphosphate [cytoplasm] + Deoxyuridine-5'-Triphosphate [mitochondrion]
   Genes: Slc25a19

411. DADP transport via ATP antiport (DNDPt13m)
   ATP [mitochondrion] + Deoxyadenosine Diphosphate [cytoplasm] => ATP [cytoplasm] + Deoxyadenosine Diphosphate [mitochondrion]
   Genes: Slc25a19

412. DTTP transport via dADP antiport (DNDPt49m)
   Deoxyadenosine Diphosphate [mitochondrion] + Deoxythymidine-5'-Triphosphate [cytoplasm] => Deoxyadenosine Diphosphate [cytoplasm] + Deoxythymidine-5'-Triphosphate [mitochondrion]
   Genes: Slc25a19

413. DCTP transport via dADP antiport (DNDPt54m)
   Deoxycytidine-5'-Triphosphate [cytoplasm] + Deoxyadenosine Diphosphate [mitochondrion] => Deoxyadenosine Diphosphate [cytoplasm] + Deoxycytidine-5'-Triphosphate [mitochondrion]
   Genes: Slc25a19

414. DGTP transport via dADP antiport (DNDPt59m)
   Deoxyguanosine-5'-Triphosphate [cytoplasm] + Deoxyadenosine Diphosphate [mitochondrion] => Deoxyadenosine Diphosphate [cytoplasm] + Deoxyguanosine-5'-Triphosphate [mitochondrion]
   Genes: Slc25a19

415. Deoxynucleotide carrier (datp), mitochondrial (DNDPt7m)
   Deoxyadenosine Triphosphate [cytoplasm] + Deoxyadenosine Diphosphate [mitochondrion] => Deoxyadenosine Diphosphate [cytoplasm] + Deoxyadenosine Triphosphate [mitochondrion]
   Genes: Slc25a19

416. DUDP transport via dTDP antiport (DNDPt14m)
   Deoxythymidine-5'-Diphosphate [mitochondrion] + Deoxyuridine-5'-Diphosphate [cytoplasm] => Deoxythymidine-5'-Diphosphate [cytoplasm] + Deoxyuridine-5'-Diphosphate [mitochondrion]
   Genes: Slc25a19

417. DTDP transport via ATP antiport (DNDPt20m)
   ATP [mitochondrion] + Deoxythymidine-5'-Diphosphate [cytoplasm] => ATP [cytoplasm] + Deoxythymidine-5'-Diphosphate [mitochondrion]
   Genes: Slc25a19

418. DUTP transport via dTDP antiport (DNDPt37m)
   Deoxythymidine-5'-Diphosphate [mitochondrion] + Deoxyuridine-5'-Triphosphate [cytoplasm] => Deoxythymidine-5'-Diphosphate [cytoplasm] + Deoxyuridine-5'-Triphosphate [mitochondrion]
   Genes: Slc25a19

419. DTDP transport via ADP antiport (DNDPt21m)
   ADP [mitochondrion] + Deoxythymidine-5'-Diphosphate [cytoplasm] => ADP [cytoplasm] + Deoxythymidine-5'-Diphosphate [mitochondrion]
   Genes: Slc25a19

420. Deoxynucleotide carrier (dttp), mitochondrial (DNDPt47m)
   Deoxythymidine-5'-Diphosphate [mitochondrion] + Deoxythymidine-5'-Triphosphate [cytoplasm] => Deoxythymidine-5'-Triphosphate [mitochondrion] + Deoxythymidine-5'-Diphosphate [cytoplasm]
   Genes: Slc25a19

421. DTDP transport via dGTP antiport (DNDPt23m)
   Deoxyguanosine-5'-Diphosphate [mitochondrion] + Deoxythymidine-5'-Diphosphate [cytoplasm] => Deoxyguanosine-5'-Diphosphate [cytoplasm] + Deoxythymidine-5'-Diphosphate [mitochondrion]
   Genes: Slc25a19

422. DGDP transport via ATP antiport (DNDPt32m)
   ATP [mitochondrion] + Deoxyguanosine-5'-Diphosphate [cytoplasm] => ATP [cytoplasm] + Deoxyguanosine-5'-Diphosphate [mitochondrion]
   Genes: Slc25a19

423. DUDP transport via dGDP antiport (DNDPt15m)
   Deoxyguanosine-5'-Diphosphate [mitochondrion] + Deoxyuridine-5'-Diphosphate [cytoplasm] => Deoxyguanosine-5'-Diphosphate [cytoplasm] + Deoxyuridine-5'-Diphosphate [mitochondrion]
   Genes: Slc25a19

424. Mitochondrial Carrier (MC) TCDB:2.A.29.16.1 (r2425)
   ADP [mitochondrion] + Deoxyguanosine-5'-Diphosphate [cytoplasm] => ADP [cytoplasm] + Deoxyguanosine-5'-Diphosphate [mitochondrion]
   Genes: Slc25a19

425. DCDP transport via dGDP antiport (DNDPt28m)
   Deoxycytidine-5'-Diphosphate [cytoplasm] + Deoxyguanosine-5'-Diphosphate [mitochondrion] => Deoxyguanosine-5'-Diphosphate [cytoplasm] + Deoxycytidine-5'-Diphosphate [mitochondrion]
   Genes: Slc25a19

426. DUDP transport via dCDP antiport (DNDPt17m)
   Deoxycytidine-5'-Diphosphate [mitochondrion] + Deoxyuridine-5'-Diphosphate [cytoplasm] => Deoxycytidine-5'-Diphosphate [cytoplasm] + Deoxyuridine-5'-Diphosphate [mitochondrion]
   Genes: Slc25a19

427. DCDP transport via ADP antiport (DNDPt30m)
   ADP [mitochondrion] + Deoxycytidine-5'-Diphosphate [cytoplasm] => ADP [cytoplasm] + Deoxycytidine-5'-Diphosphate [mitochondrion]
   Genes: Slc25a19

428. DTDP transport via dCDP antiport (DNDPt25m)
   Deoxycytidine-5'-Diphosphate [mitochondrion] + Deoxythymidine-5'-Diphosphate [cytoplasm] => Deoxycytidine-5'-Diphosphate [cytoplasm] + Deoxythymidine-5'-Diphosphate [mitochondrion]
   Genes: Slc25a19

429. DCDP transport via ATP antiport (DNDPt31m)
   ATP [mitochondrion] + Deoxycytidine-5'-Diphosphate [cytoplasm] => ATP [cytoplasm] + Deoxycytidine-5'-Diphosphate [mitochondrion]
   Genes: Slc25a19

430. DATP transport via dCDP antiport (DNDPt3m)
   Deoxyadenosine Triphosphate [cytoplasm] + Deoxycytidine-5'-Diphosphate [mitochondrion] => Deoxycytidine-5'-Diphosphate [cytoplasm] + Deoxyadenosine Triphosphate [mitochondrion]
   Genes: Slc25a19

431. DUTP transport via dCDP antiport (DNDPt41m)
   Deoxycytidine-5'-Diphosphate [mitochondrion] + Deoxyuridine-5'-Triphosphate [cytoplasm] => Deoxycytidine-5'-Diphosphate [cytoplasm] + Deoxyuridine-5'-Triphosphate [mitochondrion]
   Genes: Slc25a19

432. DTTP transport via dCDP antiport (DNDPt50m)
   Deoxycytidine-5'-Diphosphate [mitochondrion] + Deoxythymidine-5'-Triphosphate [cytoplasm] => Deoxycytidine-5'-Diphosphate [cytoplasm] + Deoxythymidine-5'-Triphosphate [mitochondrion]
   Genes: Slc25a19

433. Deoxynucleotide carrier (dctp), mitochondrial (DNDPt51m)
   Deoxycytidine-5'-Triphosphate [cytoplasm] + Deoxycytidine-5'-Diphosphate [mitochondrion] => Deoxycytidine-5'-Diphosphate [cytoplasm] + Deoxycytidine-5'-Triphosphate [mitochondrion]
   Genes: Slc25a19

434. DGTP transport via dCDP antiport (DNDPt63m)
   Deoxyguanosine-5'-Triphosphate [cytoplasm] + Deoxycytidine-5'-Diphosphate [mitochondrion] => Deoxycytidine-5'-Diphosphate [cytoplasm] + Deoxyguanosine-5'-Triphosphate [mitochondrion]
   Genes: Slc25a19

435. DATP transport via dTDP antiport (DNDPt5m)
   Deoxyadenosine Triphosphate [cytoplasm] + Deoxythymidine-5'-Diphosphate [mitochondrion] => Deoxyadenosine Triphosphate [mitochondrion] + Deoxythymidine-5'-Diphosphate [cytoplasm]
   Genes: Slc25a19

436. DGTP transport via dTDP antiport (DNDPt61m)
   Deoxyguanosine-5'-Triphosphate [cytoplasm] + Deoxythymidine-5'-Diphosphate [mitochondrion] => Deoxyguanosine-5'-Triphosphate [mitochondrion] + Deoxythymidine-5'-Diphosphate [cytoplasm]
   Genes: Slc25a19

437. DUTP transport via dUDP antiport (DNDPt38m)
   Deoxyuridine-5'-Diphosphate [mitochondrion] + Deoxyuridine-5'-Triphosphate [cytoplasm] => Deoxyuridine-5'-Diphosphate [cytoplasm] + Deoxyuridine-5'-Triphosphate [mitochondrion]
   Genes: Slc25a19

438. DUDP transport via ADP antiport (DNDPt18m)
   ADP [mitochondrion] + Deoxyuridine-5'-Diphosphate [cytoplasm] => ADP [cytoplasm] + Deoxyuridine-5'-Diphosphate [mitochondrion]
   Genes: Slc25a19

439. DTTP transport via dUDP antiport (DNDPt46m)
   Deoxyuridine-5'-Diphosphate [mitochondrion] + Deoxythymidine-5'-Triphosphate [cytoplasm] => Deoxythymidine-5'-Triphosphate [mitochondrion] + Deoxyuridine-5'-Diphosphate [cytoplasm]
   Genes: Slc25a19

440. DUDP transport via ATP antiport (DNDPt19m)
   ATP [mitochondrion] + Deoxyuridine-5'-Diphosphate [cytoplasm] => ATP [cytoplasm] + Deoxyuridine-5'-Diphosphate [mitochondrion]
   Genes: Slc25a19

441. DATP transport via dUDP antiport (DNDPt4m)
   Deoxyadenosine Triphosphate [cytoplasm] + Deoxyuridine-5'-Diphosphate [mitochondrion] => Deoxyadenosine Triphosphate [mitochondrion] + Deoxyuridine-5'-Diphosphate [cytoplasm]
   Genes: Slc25a19

442. DCTP transport via dUDP antiport (DNDPt52m)
   Deoxycytidine-5'-Triphosphate [cytoplasm] + Deoxyuridine-5'-Diphosphate [mitochondrion] => Deoxycytidine-5'-Triphosphate [mitochondrion] + Deoxyuridine-5'-Diphosphate [cytoplasm]
   Genes: Slc25a19

443. DGTP transport via dUDP antiport (DNDPt60m)
   Deoxyguanosine-5'-Triphosphate [cytoplasm] + Deoxyuridine-5'-Diphosphate [mitochondrion] => Deoxyguanosine-5'-Triphosphate [mitochondrion] + Deoxyuridine-5'-Diphosphate [cytoplasm]
   Genes: Slc25a19

444. DUTP transport via dGDP antiport (DNDPt39m)
   Deoxyguanosine-5'-Diphosphate [mitochondrion] + Deoxyuridine-5'-Triphosphate [cytoplasm] => Deoxyguanosine-5'-Diphosphate [cytoplasm] + Deoxyuridine-5'-Triphosphate [mitochondrion]
   Genes: Slc25a19

445. DTTP transport via dGDP antiport (DNDPt48m)
   Deoxyguanosine-5'-Diphosphate [mitochondrion] + Deoxythymidine-5'-Triphosphate [cytoplasm] => Deoxyguanosine-5'-Diphosphate [cytoplasm] + Deoxythymidine-5'-Triphosphate [mitochondrion]
   Genes: Slc25a19

446. DCTP transport via dGDP antiport (DNDPt53m)
   Deoxycytidine-5'-Triphosphate [cytoplasm] + Deoxyguanosine-5'-Diphosphate [mitochondrion] => Deoxyguanosine-5'-Diphosphate [cytoplasm] + Deoxycytidine-5'-Triphosphate [mitochondrion]
   Genes: Slc25a19

447. DGTP transport via dGDP antiport (DNDPt62m)
   Deoxyguanosine-5'-Triphosphate [cytoplasm] + Deoxyguanosine-5'-Diphosphate [mitochondrion] => Deoxyguanosine-5'-Diphosphate [cytoplasm] + Deoxyguanosine-5'-Triphosphate [mitochondrion]
   Genes: Slc25a19

448. DATP transport via dGDP antiport (DNDPt6m)
   Deoxyadenosine Triphosphate [cytoplasm] + Deoxyguanosine-5'-Diphosphate [mitochondrion] => Deoxyguanosine-5'-Diphosphate [cytoplasm] + Deoxyadenosine Triphosphate [mitochondrion]
   Genes: Slc25a19

449. TCDB:2.A.1.13.5 TCDB:2.A.1.13.1 (r1155)
   H+ [cytoplasm] + 2-Oxobutanoate [cytoplasm] => H+ [mitochondrion] + 2-Oxobutanoate [mitochondrion]
   Genes: Slc16a7 or Slc16a1

450. TCDB:2.A.1.13.5 TCDB:2.A.1.13.1 (r1454)
   H+ [cytoplasm] + 2-Oxobutanoate [mitochondrion] => H+ [mitochondrion] + 2-Oxobutanoate [cytoplasm]
   Genes: Slc16a7 or Slc16a1

451. Phenylalanine mitochondrial transport via proton symport (PHEt2m)
   H+ [cytoplasm] + L-Phenylalanine [cytoplasm] => H+ [mitochondrion] + L-Phenylalanine [mitochondrion]

452. Transport reaction (r1456)
   H+ [cytoplasm] + L-Phenylalanine [mitochondrion] => H+ [mitochondrion] + L-Phenylalanine [cytoplasm]